AGORA2 Bacillus nealsonii AAU1: Glycerophospholipid metabolism (part 1 of 2)
Organism: Bacillus nealsonii AAU1
180 reactions and 30 genes.

reaction | equation | compartment | EC | gene rule | PMID
AIHPDCOATA: 14-methyl-hexa-decanoyl-ACP[acyl-carrier-protein] transferase | 14-methyl-hexa-decanoyl-ACP + CoA ⇌ acyl carrier protein + fa12coa,Anteiso-C17:0 CoA Anteisoheptadecanoyl-CoA | cytosol | 2.3.1.180 | g.31084.CDS.290 | -
2MBCOATA: 2-methylbutanoyl-CoA[acyl-carrier-protein] transferase | 2-methylbutanoyl-CoA(4-) + acyl carrier protein ⇌ 2-methylbutanoyl-ACP,2-methylbutyryl-ACP + CoA | cytosol | 2.3.1.180 | g.31084.CDS.290 | -
AIPDCOATA: 12-methyl-tetra-decanoyl-ACP[acyl-carrier-protein] transferase | 12-methyl-tetra-decanoyl-ACP + CoA ⇌ acyl carrier protein + fa4coa,Anteiso-C15:0 CoA Anteisopentadecanoyl-CoA | cytosol | 2.3.1.180 | g.31084.CDS.290 | -
IBCOATA: 2-methylpropionyl-CoA[acyl-carrier-protein] transferase | acyl carrier protein + isobutyryl-CoA(4-) ⇌ 2-methylpropionyl-ACP,isobutyryl-ACP + CoA | cytosol | 2.3.1.180 | g.31084.CDS.290 | -
IHDCOATA: 14-methyl-pentadecanoyl-ACP[acyl-carrier-protein] transferase | 14-methyl-pentadecanoyl-ACP + CoA ⇌ acyl carrier protein + fa6coa,Iso-C16:0 CoA Isohexadecanoyl-CoA | cytosol | 2.3.1.180 | g.31084.CDS.290 | -
IHPDCOATA: 15-methyl-hexa-decanoyl-ACP[acyl-carrier-protein] transferase | 15-methyl-hexa-decanoyl-ACP + CoA ⇌ acyl carrier protein + fa11coa, Iso-C17:0 CoA Isoheptadecanoyl-CoA | cytosol | 2.3.1.180 | g.31084.CDS.290 | -
IPDCOATA: 13-methyl-tetra-decanoyl-ACP[acyl-carrier-protein] transferase | 13-methyl-tetra-decanoyl-ACP + CoA ⇌ acyl carrier protein + fa3coa,Iso-C15:0 CoA Isopentadecanoyl-CoA | cytosol | 2.3.1.180 | g.31084.CDS.290 | -
ITDCOATA: 12-methyl-tridecanoyl-ACP[acyl-carrier-protein] transferase | 12-methyl-tridecanoyl-ACP + CoA ⇌ acyl carrier protein + fa1coa,Iso-C14:0 CoA Isotetradecanoyl-CoA | cytosol | 2.3.1.180 | g.31084.CDS.290 | -
IVCOATA: 3-methylbutanoyl-CoA[acyl-carrier-protein] transferase | acyl carrier protein + Isovaleryl-CoA ⇌ 3-methylbutanoyl-ACP,isovaleryl-ACP + CoA | cytosol | 2.3.1.180 | g.31084.CDS.290 | -
PMTCOATA: hexadecanoyl-ACP[acyl-carrier-protein] transferase | CoA + Palmitoyl-ACP (n-C16:0ACP) ⇌ acyl carrier protein + Palmitoyl-CoA (n-C16:0CoA) | cytosol | 2.3.1.180 | g.31084.CDS.290 | -
STCOATA: stearyl-ACP[acyl-carrier-protein] transferase | CoA + Octadecanoyl-ACP (n-C18:0ACP) ⇌ acyl carrier protein + Stearoyl-CoA (n-C18:0CoA) | cytosol | 2.3.1.180 | g.31084.CDS.290 | -
TDCOATA: tetradecanoyl-ACP[acyl-carrier-protein] transferase | CoA + Myristoyl-ACP (n-C14:0ACP) ⇌ acyl carrier protein + Tetradecanoyl-CoA (n-C14:0CoA) | cytosol | 2.3.1.180 | g.31084.CDS.290 | -
ACOAAGPAT140: myristoyl-1-acylglycerol-3-phosphate O-acyltransferase | 1-tetradecanoyl-sn-glycerol 3-phosphate + Tetradecanoyl-CoA (n-C14:0CoA) → CoA + 1,2-ditetradecanoyl-sn-glycerol 3-phosphate | cytosol | 2.3.1.51 | g.31084.CDS.5123 | -
DASYN140: CDP-diacylglycerol synthetase (n-C14:0) | CTP + H+ + 1,2-ditetradecanoyl-sn-glycerol 3-phosphate → CDP-1,2-ditetradecanoylglycerol + Diphosphate | cytosol | 2.7.7.41 | g.31084.CDS.77 | -
PGSA140: Phosphatidylglycerol synthase (n-C14:0) | CDP-1,2-ditetradecanoylglycerol + Glycerol 3-phosphate → CMP + H+ + Phosphatidylglycerophosphate (ditetradecanoyl, n-C14:0) | cytosol | 2.7.8.5 | g.31084.CDS.178 | -
PSSA140: Phosphatidylserine syntase (n-C14:0) | CDP-1,2-ditetradecanoylglycerol + L-serine → CMP + H+ + phosphatidylserine (ditetradecanoyl, n-C14:0) | cytosol | 2.7.8.8 | g.31084.CDS.2883 | -
PSD140: Phosphatidylserine decarboxylase (n-C14:0) | H+ + phosphatidylserine (ditetradecanoyl, n-C14:0) → CO2 + phosphatidylethanolamine (ditetradecanoyl, n-C14:0) | cytosol | 4.1.1.65 | g.31084.CDS.2763 | -
ACOAAGPAT180: stearoyl-1-acylglycerol-3-phosphate O-acyltransferase | 1-octadecanoyl-sn-glycerol 3-phosphate + Stearoyl-CoA (n-C18:0CoA) → CoA + 1,2-dioctadecanoyl-sn-glycerol 3-phosphate | cytosol | 2.3.1.51 | g.31084.CDS.5123 | -
DASYN180: CDP-diacylglycerol synthetase (n-C18:0) | CTP + H+ + 1,2-dioctadecanoyl-sn-glycerol 3-phosphate → CDP-1,2-dioctadecanoylglycerol + Diphosphate | cytosol | 2.7.7.41 | g.31084.CDS.77 | -
PGSA180: Phosphatidylglycerol synthase (n-C18:0) | CDP-1,2-dioctadecanoylglycerol + Glycerol 3-phosphate → CMP + H+ + Phosphatidylglycerophosphate (dioctadecanoyl, n-C18:0) | cytosol | 2.7.8.5 | g.31084.CDS.178 | -
PGPP180: phosphatidylglycerol phosphate phosphatase (n-C18:0) | H2O + Phosphatidylglycerophosphate (dioctadecanoyl, n-C18:0) → Phosphatidylglycerol (dioctadecanoyl, n-C18:0) + phosphate | cytosol | 3.1.3.27 | - | -
CLPNS180: stearoyl-cardiolipin synthase | 2 Phosphatidylglycerol (dioctadecanoyl, n-C18:0) ⇌ cardiolipin (tetraoctadecanoyl, n-C18:0) + Glycerol | cytosol | 2.7.8.- | g.31084.CDS.2931 or g.31084.CDS.1482 or g.31084.CDS.3332 | -
CLPNS140: myristoyl-cardiolipin synthase | 2 Phosphatidylglycerol (ditetradecanoyl, n-C14:0) ⇌ cardiolipin (tetratetradecanoyl, n-C14:0) + Glycerol | cytosol | 2.7.8.- | g.31084.CDS.2931 or g.31084.CDS.1482 or g.31084.CDS.3332 | -
CLPNS160: palmitoyl-cardiolipin synthase | 2 Phosphatidylglycerol (dihexadecanoyl, n-C16:0) ⇌ cardiolipin (tetrahexadecanoyl, n-C16:0) + Glycerol | cytosol | 2.7.8.- | g.31084.CDS.3332 or g.31084.CDS.1482 or g.31084.CDS.2931 | -
CLPNSAI15: anteisopentadecanoyl-cardiolipin synthase | 2 Phosphatidylglycerol (12-methyl-tetradecanoyl, anteiso-C15) ⇌ cardiolipin (12-methyl-tetradecanoyl, anteiso-C15) + Glycerol | cytosol | 2.7.8.- | g.31084.CDS.2931 or g.31084.CDS.3332 or g.31084.CDS.1482 | -
CLPNSAI17: anteisoheptadecanoyl-cardiolipin synthase | 2 Phosphatidylglycerol (14-methyl-hexadecanoyl, anteiso-C17) ⇌ cardiolipin (14-methyl-hexadecanoyl, anteiso-C17) + Glycerol | cytosol | 2.7.8.- | g.31084.CDS.2931 or g.31084.CDS.3332 or g.31084.CDS.1482 | -
CLPNSI14: isotetradecanoyl-cardiolipin synthase | 2 Phosphatidylglycerol (12-methyltridecanoyl, iso-C14) ⇌ cardiolipin (12-methyl-tridecanoyl, iso-C14) + Glycerol | cytosol | 2.7.8.- | g.31084.CDS.2931 or g.31084.CDS.3332 or g.31084.CDS.1482 | -
CLPNSI15: isopentadecanoyl-cardiolipin synthase | 2 Phosphatidylglycerol (13-methyltetradecanoyl, iso-C15) ⇌ cardiolipin (13-methyl-tetradecanoyl, iso-C15) + Glycerol | cytosol | 2.7.8.- | g.31084.CDS.3332 or g.31084.CDS.1482 or g.31084.CDS.2931 | -
CLPNSI16: isohexadecanoyl-cardiolipin synthase | 2 Phosphatidylglycerol (14-methylpentadecanoyl, iso-C16) ⇌ cardiolipin (14-methyl-pentadecanoyl, iso-C16) + Glycerol | cytosol | 2.7.8.- | g.31084.CDS.1482 or g.31084.CDS.3332 or g.31084.CDS.2931 | -
CLPNSI17: isoheptadecanoyl-cardiolipin synthase | 2 Phosphatidylglycerol (15-methyl-hexadecanoyl, iso-C17) ⇌ cardiolipin (15-methyl-hexadecanoyl, iso-C17) + Glycerol | cytosol | 2.7.8.- | g.31084.CDS.2931 or g.31084.CDS.3332 or g.31084.CDS.1482 | -
GLYCDx: Glycerol dehydrogenase | Glycerol + NAD+ → glycerone + H+ + NADH | cytosol | 1.1.1.6 | g.31084.CDS.1465 or g.31084.CDS.1465 | -
GLYK: Glycerol Kinase | ATP + Glycerol → ADP + Glycerol 3-phosphate + H+ | cytosol | 2.7.1.30 | g.31084.CDS.3261 | -
G3PAT120: glycerol-3-phosphate acyltransferase (C12:0) | Dodecanoyl-ACP (n-C12:0ACP) + Glycerol 3-phosphate → 1-acyl-sn-glycerol 3-phosphate(2-) + acyl carrier protein | cytosol | 2.3.1.15 | (g.31084.CDS.120 or g.31084.CDS.211) and (g.31084.CDS.5164 or g.31084.CDS.4335) | -
AGPAT120: 1-tetradecanoyl-sn-glycerol 3-phosphate O-acyltransferase (n-C12:0) | 1-acyl-sn-glycerol 3-phosphate(2-) + Dodecanoyl-ACP (n-C12:0ACP) → acyl carrier protein + 1,2-didodecanoyl-sn-glycerol 3-phosphate | cytosol | 2.3.1.51 | g.31084.CDS.5123 | -
DASYN120: CDP-diacylglycerol synthetase (n-C12:0) | CTP + H+ + 1,2-didodecanoyl-sn-glycerol 3-phosphate → CDP-1,2-didodecanoylglycerol + Diphosphate | cytosol | 2.7.7.41 | g.31084.CDS.77 | -
PGSA120: Phosphatidylglycerol synthase (n-C12:0) | CDP-1,2-didodecanoylglycerol + Glycerol 3-phosphate → CMP + H+ + Phosphatidylglycerophosphate (didodecanoyl, n-C12:0) | cytosol | 2.7.8.5 | g.31084.CDS.178 | -
PSSA120: Phosphatidylserine syntase (n-C12:0) | CDP-1,2-didodecanoylglycerol + L-serine → CMP + H+ + phosphatidylserine (didodecanoyl, n-C12:0) | cytosol | 2.7.8.8 | g.31084.CDS.2883 | -
PSD120: Phosphatidylserine decarboxylase (n-C12:0) | H+ + phosphatidylserine (didodecanoyl, n-C12:0) → CO2 + phosphatidylethanolamine (didodecanoyl, n-C12:0) | cytosol | 4.1.1.65 | g.31084.CDS.2763 | -
LPLIPAL1A120: Lysophospholipase L1 (2-acylglycerophosphotidate, n-C12:0) | 1-acyl-sn-glycerol 3-phosphate(2-) + H2O → laurate + Glycerol 3-phosphate + H+ | cytosol | 3.1.1.5 | g.31084.CDS.2764 | -
G3PAT140: glycerol-3-phosphate acyltransferase (C14:0) | Glycerol 3-phosphate + Myristoyl-ACP (n-C14:0ACP) → 1-tetradecanoyl-sn-glycerol 3-phosphate + acyl carrier protein | cytosol | 2.3.1.15 | (g.31084.CDS.120 or g.31084.CDS.211) and (g.31084.CDS.4335 or g.31084.CDS.5164) | -
AGPAT140: 1-tetradecanoyl-sn-glycerol 3-phosphate O-acyltransferase (n-C14:0) | 1-tetradecanoyl-sn-glycerol 3-phosphate + Myristoyl-ACP (n-C14:0ACP) → acyl carrier protein + 1,2-ditetradecanoyl-sn-glycerol 3-phosphate | cytosol | 2.3.1.51 | g.31084.CDS.5123 | -
LPLIPAL1A140: Lysophospholipase L1 (2-acylglycerophosphotidate, n-C14:0) | 1-tetradecanoyl-sn-glycerol 3-phosphate + H2O → Glycerol 3-phosphate + H+ + tetradecanoate (n-C14:0) | cytosol | 3.1.1.5 | g.31084.CDS.2764 | -
G3PAT141: glycerol-3-phosphate acyltransferase (C14:1) | Glycerol 3-phosphate + cis-tetradec-7-enoyl-[acyl-carrier protein] (n-C14:1) → 1-tetradec-7-enoyl-sn-glycerol 3-phosphate + acyl carrier protein | cytosol | 2.3.1.15 | (g.31084.CDS.4335 or g.31084.CDS.5164) and (g.31084.CDS.120 or g.31084.CDS.211) | -
AGPAT141: 1-tetradec-7-enoyl-sn-glycerol 3-phosphate O-acyltransferase (n-C14:1) | 1-tetradec-7-enoyl-sn-glycerol 3-phosphate + cis-tetradec-7-enoyl-[acyl-carrier protein] (n-C14:1) → acyl carrier protein + 1,2-ditetradec-7-enoyl-sn-glycerol 3-phosphate | cytosol | 2.3.1.51 | g.31084.CDS.5123 | -
DASYN141: CDP-diacylglycerol synthetase (n-C14:1) | CTP + H+ + 1,2-ditetradec-7-enoyl-sn-glycerol 3-phosphate → CDP-1,2-ditetradec-7-enoylglycerol + Diphosphate | cytosol | 2.7.7.41 | g.31084.CDS.77 | -
PGSA141: Phosphatidylglycerol synthase (n-C14:1) | CDP-1,2-ditetradec-7-enoylglycerol + Glycerol 3-phosphate → CMP + H+ + Phosphatidylglycerophosphate (ditetradec-7-enoyl, n-C14:1) | cytosol | 2.7.8.5 | g.31084.CDS.178 | -
PSSA141: Phosphatidylserine syntase (n-C14:1) | CDP-1,2-ditetradec-7-enoylglycerol + L-serine → CMP + H+ + phosphatidylserine (ditetradec-7-enoyl, n-C14:1) | cytosol | 2.7.8.8 | g.31084.CDS.2883 | -
PSD141: Phosphatidylserine decarboxylase (n-C14:1) | H+ + phosphatidylserine (ditetradec-7-enoyl, n-C14:1) → CO2 + phosphatidylethanolamine (ditetradec-7-enoyl, n-C14:1) | cytosol | 4.1.1.65 | g.31084.CDS.2763 | -
LPLIPAL1A141: Lysophospholipase L1 (2-acylglycerophosphotidate, n-C14:1) | 1-tetradec-7-enoyl-sn-glycerol 3-phosphate + H2O → Glycerol 3-phosphate + H+ + tetradecenoate (n-C14:1) | cytosol | 3.1.1.5 | g.31084.CDS.2764 | -
G3PAT160: glycerol-3-phosphate acyltransferase (C16:0) | Glycerol 3-phosphate + Palmitoyl-ACP (n-C16:0ACP) → 1-hexadecanoyl-sn-glycerol 3-phosphate + acyl carrier protein | cytosol | 2.3.1.15 | (g.31084.CDS.4335 or g.31084.CDS.5164) and (g.31084.CDS.120 or g.31084.CDS.211) | -
ACOAAGPAT160: palmitoyl-1-acylglycerol-3-phosphate O-acyltransferase | 1-hexadecanoyl-sn-glycerol 3-phosphate + Palmitoyl-CoA (n-C16:0CoA) → CoA + 1,2-dihexadecanoyl-sn-glycerol 3-phosphate | cytosol | 2.3.1.51 | g.31084.CDS.5123 | -
DASYN160: CDP-diacylglycerol synthetase (n-C16:0) | CTP + H+ + 1,2-dihexadecanoyl-sn-glycerol 3-phosphate → CDP-1,2-dihexadecanoylglycerol + Diphosphate | cytosol | 2.7.7.41 | g.31084.CDS.77 | -
PGSA160: Phosphatidylglycerol synthase (n-C16:0) | CDP-1,2-dihexadecanoylglycerol + Glycerol 3-phosphate → CMP + H+ + Phosphatidylglycerophosphate (dihexadecanoyl, n-C16:0) | cytosol | 2.7.8.5 | g.31084.CDS.178 | -
PSSA160: Phosphatidylserine syntase (n-C16:0) | CDP-1,2-dihexadecanoylglycerol + L-serine → CMP + H+ + phosphatidylserine (dihexadecanoyl, n-C16:0) | cytosol | 2.7.8.8 | g.31084.CDS.2883 | -
PSD160: Phosphatidylserine decarboxylase (n-C16:0) | H+ + phosphatidylserine (dihexadecanoyl, n-C16:0) → CO2 + phosphatidylethanolamine (dihexadecanoyl, n-C16:0) | cytosol | 4.1.1.65 | g.31084.CDS.2763 | -
AGPAT160: 1-hexadecanoyl-sn-glycerol 3-phosphate O-acyltransferase (n-C16:0) | 1-hexadecanoyl-sn-glycerol 3-phosphate + Palmitoyl-ACP (n-C16:0ACP) → acyl carrier protein + 1,2-dihexadecanoyl-sn-glycerol 3-phosphate | cytosol | 2.3.1.51 | g.31084.CDS.5123 | -
LPLIPAL1A160: Lysophospholipase L1 (2-acylglycerophosphotidate, n-C16:0) | 1-hexadecanoyl-sn-glycerol 3-phosphate + H2O → Glycerol 3-phosphate + H+ + Hexadecanoate (n-C16:0) | cytosol | 3.1.1.5 | g.31084.CDS.2764 | -
G3PAT161: glycerol-3-phosphate acyltransferase (C16:1) | Glycerol 3-phosphate + cis-hexadec-9-enoyl-[acyl-carrier protein] (n-C16:1) → 1-hexadec-9-enoyl-sn-glycerol 3-phosphate + acyl carrier protein | cytosol | 2.3.1.15 | (g.31084.CDS.120 or g.31084.CDS.211) and (g.31084.CDS.5164 or g.31084.CDS.4335) | -
AGPAT161: 1-hexadec-7-enoyl-sn-glycerol 3-phosphate O-acyltransferase (n-C16:1) | 1-hexadec-9-enoyl-sn-glycerol 3-phosphate + cis-hexadec-9-enoyl-[acyl-carrier protein] (n-C16:1) → acyl carrier protein + 1,2-dihexadec-9-enoyl-sn-glycerol 3-phosphate | cytosol | 2.3.1.51 | g.31084.CDS.5123 | -
DASYN161: CDP-diacylglycerol synthetase (n-C16:1) | CTP + H+ + 1,2-dihexadec-9-enoyl-sn-glycerol 3-phosphate → CDP-1,2-dihexadec-9-enoylglycerol + Diphosphate | cytosol | 2.7.7.41 | g.31084.CDS.77 | -
PGSA161: Phosphatidylglycerol synthase (n-C16:1) | CDP-1,2-dihexadec-9-enoylglycerol + Glycerol 3-phosphate → CMP + H+ + Phosphatidylglycerophosphate (dihexadec-9-enoyl, n-C16:1) | cytosol | 2.7.8.5 | g.31084.CDS.178 | -
PSSA161: Phosphatidylserine syntase (n-C16:1) | CDP-1,2-dihexadec-9-enoylglycerol + L-serine → CMP + H+ + phosphatidylserine (dihexadec-9-enoyl, n-C16:1) | cytosol | 2.7.8.8 | g.31084.CDS.2883 | -
PSD161: Phosphatidylserine decarboxylase (n-C16:1) | H+ + phosphatidylserine (dihexadec-9-enoyl, n-C16:1) → CO2 + phosphatidylethanolamine (dihexadec-9enoyl, n-C16:1) | cytosol | 4.1.1.65 | g.31084.CDS.2763 | -
LPLIPAL1A161: Lysophospholipase L1 (2-acylglycerophosphotidate, n-C16:1) | 1-hexadec-9-enoyl-sn-glycerol 3-phosphate + H2O → Glycerol 3-phosphate + H+ + Hexadecenoate (n-C16:1) | cytosol | 3.1.1.5 | g.31084.CDS.2764 | -
G3PAT180: glycerol-3-phosphate acyltransferase (C18:0) | Glycerol 3-phosphate + Octadecanoyl-ACP (n-C18:0ACP) → 1-octadecanoyl-sn-glycerol 3-phosphate + acyl carrier protein | cytosol | 2.3.1.15 | (g.31084.CDS.211 or g.31084.CDS.120) and (g.31084.CDS.4335 or g.31084.CDS.5164) | -
AGPAT180: 1-octadecanoyl-sn-glycerol 3-phosphate O-acyltransferase (n-C18:0) | 1-octadecanoyl-sn-glycerol 3-phosphate + Octadecanoyl-ACP (n-C18:0ACP) → acyl carrier protein + 1,2-dioctadecanoyl-sn-glycerol 3-phosphate | cytosol | 2.3.1.51 | g.31084.CDS.5123 | -
LPLIPAL1A180: Lysophospholipase L1 (2-acylglycerophosphotidate, n-C18:0) | 1-octadecanoyl-sn-glycerol 3-phosphate + H2O → Glycerol 3-phosphate + H+ + octadecanoate (n-C18:0) | cytosol | 3.1.1.5 | g.31084.CDS.2764 | -
G3PAT181: glycerol-3-phosphate acyltransferase (C18:1) | Glycerol 3-phosphate + cis-octadec-11-enoyl-[acyl-carrier protein] (n-C18:1) → 1-octadec-11-enoyl-sn-glycerol 3-phosphate + acyl carrier protein | cytosol | 2.3.1.15 | (g.31084.CDS.120 or g.31084.CDS.211) and (g.31084.CDS.4335 or g.31084.CDS.5164) | -
AGPAT181: 1-octadec-7-enoyl-sn-glycerol 3-phosphate O-acyltransferase (n-C18:1) | 1-octadec-11-enoyl-sn-glycerol 3-phosphate + cis-octadec-11-enoyl-[acyl-carrier protein] (n-C18:1) → acyl carrier protein + 1,2-dioctadec-11-enoyl-sn-glycerol 3-phosphate | cytosol | 2.3.1.51 | g.31084.CDS.5123 | -
DASYN181: CDP-diacylglycerol synthetase (n-C18:1) | CTP + H+ + 1,2-dioctadec-11-enoyl-sn-glycerol 3-phosphate → CDP-1,2-dioctadec-11-enoylglycerol + Diphosphate | cytosol | 2.7.7.41 | g.31084.CDS.77 | -
PGSA181: Phosphatidylglycerol synthase (n-C18:1) | CDP-1,2-dioctadec-11-enoylglycerol + Glycerol 3-phosphate → CMP + H+ + Phosphatidylglycerophosphate (dioctadec-11-enoyl, n-C18:1) | cytosol | 2.7.8.5 | g.31084.CDS.178 | -
PSSA181: Phosphatidylserine syntase (n-C18:1) | CDP-1,2-dioctadec-11-enoylglycerol + L-serine → CMP + H+ + phosphatidylserine (dioctadec-11-enoyl, n-C18:1) | cytosol | 2.7.8.8 | g.31084.CDS.2883 | -
PSD181: Phosphatidylserine decarboxylase (n-C18:1) | H+ + phosphatidylserine (dioctadec-11-enoyl, n-C18:1) → CO2 + phosphatidylethanolamine (dioctadec-11-enoyl, n-C18:1) | cytosol | 4.1.1.65 | g.31084.CDS.2763 | -
LPLIPAL1A181: Lysophospholipase L1 (2-acylglycerophosphotidate, n-C18:1) | 1-octadec-11-enoyl-sn-glycerol 3-phosphate + H2O → Glycerol 3-phosphate + H+ + octadecenoate (n-C18:1) | cytosol | 3.1.1.5 | g.31084.CDS.2764 | -
G3PATAI15: anteisopentadecanoyl-glycerol-3-phosphate O-acyltransferase | fa4coa,Anteiso-C15:0 CoA Anteisopentadecanoyl-CoA + Glycerol 3-phosphate + H+ → 1-anteisopentadecanoyl-sn-glycerol 3-phosphate (12-methyl-tetradecanoyl, anteiso-C15) + CoA | cytosol | 2.3.1.15 | (g.31084.CDS.120 or g.31084.CDS.211) and (g.31084.CDS.5164 or g.31084.CDS.4335) | -
ACOAAGPATAI15: anteisopentadecanoyl-1-acylglycerol-3-phosphate O-acyltransferase | 1-anteisopentadecanoyl-sn-glycerol 3-phosphate (12-methyl-tetradecanoyl, anteiso-C15) + fa4coa,Anteiso-C15:0 CoA Anteisopentadecanoyl-CoA → CoA + H+ + 1,2-dianteisopentadecanoyl-sn-glycerol 3-phosphate (12-methyl-tetradecanoyl, anteiso-C15) | cytosol | 2.3.1.51 | g.31084.CDS.5123 | -
DASYNAI15: anteisopentadecanoyl-phosphatidate cytidylyltransferase | CTP + H+ + 1,2-dianteisopentadecanoyl-sn-glycerol 3-phosphate (12-methyl-tetradecanoyl, anteiso-C15) → CDP-1,2-dianteisopentadecanoylglycerol (12-methyl-tetradecanoyl, anteiso-C15) + Diphosphate | cytosol | 2.7.7.41 | g.31084.CDS.77 | -
PGSAAI15: anteisopentadecanoyl-CDPdiacylglycerolsn-glycerol-3-phosphate 3-phosphatidyltransferase | CDP-1,2-dianteisopentadecanoylglycerol (12-methyl-tetradecanoyl, anteiso-C15) + Glycerol 3-phosphate → CMP + H+ + Phosphatidylglycerophosphate (12-methyl-tetradecanoyl, anteiso-C15) | cytosol | 2.7.8.5 | g.31084.CDS.178 | -
PSSAAI15: anteisopentadecanoyl-CDPdiacylglycerol-serine O-phosphatidyltransferase | CDP-1,2-dianteisopentadecanoylglycerol (12-methyl-tetradecanoyl, anteiso-C15) + L-serine → CMP + H+ + Phosphatidylserine (12-methyl-tetradecanoyl, anteiso-C15) | cytosol | 2.7.8.8 | g.31084.CDS.2883 | -
PSDAI15: anteisopentadecanoyl-phosphatidylserine decarboxylase | H+ + Phosphatidylserine (12-methyl-tetradecanoyl, anteiso-C15) → CO2 + Phosphatidylethanolamine (12-methyl-tetradecanoyl, anteiso-C15) | cytosol | 4.1.1.65 | g.31084.CDS.2763 | -
G3PATAI17: anteisoheptadecanoyl-glycerol-3-phosphate O-acyltransferase | fa12coa,Anteiso-C17:0 CoA Anteisoheptadecanoyl-CoA + Glycerol 3-phosphate → 1-anteisoheptadecanoyl-sn-glycerol 3-phosphate (14-methyl-hexadecanoyl, anteiso-C17) + CoA | cytosol | 2.3.1.15 | (g.31084.CDS.5164 or g.31084.CDS.4335) and (g.31084.CDS.120 or g.31084.CDS.211) | -
ACOAAGPATAI17: anteisoheptadecanoyl-1-acylglycerol-3-phosphate O-acyltransferase | 1-anteisoheptadecanoyl-sn-glycerol 3-phosphate (14-methyl-hexadecanoyl, anteiso-C17) + fa12coa,Anteiso-C17:0 CoA Anteisoheptadecanoyl-CoA → CoA + 1,2-dianteisoheptadecanoyl-sn-glycerol 3-phosphate (14-methyl-hexadecanoyl, anteiso-C17) | cytosol | 2.3.1.51 | g.31084.CDS.5123 | -
DASYNAI17: anteisoheptadecanoyl-phosphatidate cytidylyltransferase | CTP + H+ + 1,2-dianteisoheptadecanoyl-sn-glycerol 3-phosphate (14-methyl-hexadecanoyl, anteiso-C17) → CDP-1,2-dianteisoheptadecanoylglycerol (14-methyl-hexadecanoyl, anteiso-C17) + Diphosphate | cytosol | 2.7.7.41 | g.31084.CDS.77 | -
PGSAAI17: anteisoheptadecanoyl-CDPdiacylglycerolsn-glycerol-3-phosphate 3-phosphatidyltransferase | CDP-1,2-dianteisoheptadecanoylglycerol (14-methyl-hexadecanoyl, anteiso-C17) + Glycerol 3-phosphate → CMP + H+ + Phosphatidylglycerophosphate (14-methyl-hexadecanoyl, anteiso-C17) | cytosol | 2.7.8.5 | g.31084.CDS.178 | -
PGPPAI17: anteisoheptadecanoyl-Phosphatidylglycerophosphate phosphohydrolase | H2O + Phosphatidylglycerophosphate (14-methyl-hexadecanoyl, anteiso-C17) → Phosphatidylglycerol (14-methyl-hexadecanoyl, anteiso-C17) + phosphate | cytosol | 3.1.3.27 | - | -
PSSAAI17: anteisoheptadecanoyl-CDPdiacylglycerol-serine O-phosphatidyltransferase | CDP-1,2-dianteisoheptadecanoylglycerol (14-methyl-hexadecanoyl, anteiso-C17) + L-serine → CMP + H+ + Phosphatidylserine (14-methyl-hexadecanoyl, anteiso-C17) | cytosol | 2.7.8.8 | g.31084.CDS.2883 | -
PSDAI17: anteisoheptadecanoyl-phosphatidylserine decarboxylase | H+ + Phosphatidylserine (14-methyl-hexadecanoyl, anteiso-C17) → CO2 + Phosphatidylethanolamine (14-methyl-hexadecanoyl, anteiso-C17) | cytosol | 4.1.1.65 | g.31084.CDS.2763 | -
PAAI17P: anteisoheptadecanoyl-phosphatidic acid phosphatase | H2O + 1,2-dianteisoheptadecanoyl-sn-glycerol 3-phosphate (14-methyl-hexadecanoyl, anteiso-C17) → 1,2-Dianteisoheptadecanoyl-sn-glycerol + phosphate | cytosol | 3.1.3.4 | - | -
AIHDUDPMG: anteisoheptadecanoyl-UDP-glucosyltransferase (monoglucosyl) | 1,2-Dianteisoheptadecanoyl-sn-glycerol + UDPglucose ⇌ H+ + Monoglucosyl-1,2 dianteisoheptadecanoylglycerol + UDP | cytosol | - | - | -
AIHDUPDG: anteisoheptadecanoyl-UDP-glucosyltransferase (diglucosyl) | Monoglucosyl-1,2 dianteisoheptadecanoylglycerol + UDPglucose ⇌ Diglucosyl-1,2 dianteisoheptadecanoylglycerol + H+ + UDP | cytosol | - | - | -
IAHDGK: anteisoheptadecanoyl-Diacylglycerol kinase | 1,2-Dianteisoheptadecanoyl-sn-glycerol + ATP → ADP + H+ + 1,2-dianteisoheptadecanoyl-sn-glycerol 3-phosphate (14-methyl-hexadecanoyl, anteiso-C17) | cytosol | 2.7.1.107 | g.31084.CDS.2437 | -